One subsystem of Gut microbiome atlas model msp_1169c, a genome-scale metabolic model of Sphaerochaeta sp. Phil3 (metagenomic species pangenome msp_1169c): 6 reactions.
The model file names no subsystems; reactions are grouped by the subsystem or pathway that their identifiers have in BiGG, VMH, KEGG or MetaCyc, so a group may be only a fragment of its pathway.

1. L-Glutamate:NADP+ oxidoreductase (deaminating), EC 1.4.1.3, 1.4.1.4
   NADPH + NH3 + 2-Oxoglutarate + H+ -> H2O + NADP + L-Glutamate  (cytosol)

2. L-Glutamate:ammonia ligase (ADP-forming), EC 6.3.1.2
   ATP + NH3 + L-Glutamate -> ADP + Phosphate + L-Glutamine + H+  (cytosol)

3. L-Glutamate:NADP+ oxidoreductase (transaminating), EC 1.4.1.13
   NADPH + 2-Oxoglutarate + L-Glutamine + H+ -> NADP + 2 L-Glutamate  (cytosol)

4. L-Glutamine amidohydrolase, EC 3.5.1.2, 3.5.1.38, 6.3.5.5
   H2O + L-Glutamine -> NH3 + L-Glutamate  (cytosol)

5. L-aspartate:L-glutamine amido-ligase (AMP-forming), EC 6.3.5.4
   H2O + ATP + L-Aspartate + L-Glutamine -> PPi + AMP + L-Glutamate + L-Asparagine  (cytosol)

6. L-Asparagine amidohydrolase, EC 3.5.1.1, 3.5.1.38
   H2O + L-Asparagine -> NH3 + L-Aspartate  (cytosol)

Subsystem: Alanine, aspartate and glutamate metabolism